Pyrimidine synthesis in Bacillus halotolerans RRC 101
Subsystem of AGORA2 Bacillus halotolerans RRC 101, a genome-scale metabolic model of Bacillus halotolerans RRC 101, version 2.01. It holds 23 reactions and 27 genes.

reaction | equation | compartment | EC | gene rule | PMID
CBPS: Carbamoyl-Phosphate Synthase (Glutamine-Hydrolysing) | 2 ATP + L-glutamine + H2O + Bicarbonate -> 2 ADP + Carbamoyl phosphate + L-glutamate + 2 H+ + phosphate | cytosol | 6.3.5.5 | (L236_RS0107815 or L236_RS0105260) and (L236_RS0107810 or L236_RS0105255) | -
ASPCT: aspartate carbamoyltransferase | L-aspartate + Carbamoyl phosphate -> N-Carbamoyl-L-aspartate + H+ + phosphate | cytosol | 2.1.3.2 | WP_024121340.1 or L236_RS0107800 | -
DHORTS: Dihydroorotase | (S)-dihydroorotate + H2O <-> N-Carbamoyl-L-aspartate + H+ | cytosol | 3.5.2.3 | L236_RS0120070 or WP_024123410.1 | -
CTPS2: CTP Synthase (Glutamine) | ATP + L-glutamine + H2O + UTP -> ADP + CTP + L-glutamate + 2 H+ + phosphate | cytosol | 6.3.4.2 | L236_RS0118830 or (L236_RS0114705 or WP_024122485.1) | -
DHORD2: dihydoorotic acid dehydrogenase (quinone8) | (S)-dihydroorotate + Ubiquinone-8 -> Orotate + Ubiquinol-8 | cytosol | 1.3.5.2 | L236_RS0107830 and (WP_024121343.1 or L236_RS0107825) | -
OROTPT: Orotidine-5-phosphate pyrophosphate phosphoribosyltransferase | Orotate + 5-Phospho-alpha-D-ribose 1-diphosphate -> Orotidine 5-phosphate + Diphosphate | cytosol | 2.4.2.10 | (WP_024121346.1 or L236_RS0107840) or (L236_RS0102560 or WP_024120445.1) | -
OMPDC: Orotidine-5-Phosphate Decarboxylase | H+ + Orotidine 5-phosphate -> CO2 + UMP | cytosol | 4.1.1.23 | L236_RS0107835 or WP_024121345.1 | -
DHORD5: dihydroorotic acid (menaquinone-8) | (S)-dihydroorotate + Menaquinone 8 -> Menaquinol 8 + Orotate | cytosol | 1.3.5.2 | L236_RS0107830 and (L236_RS0107825 or WP_024121343.1) | -
URIK1: Uridine Kinase (ATP:Uridine) | ATP + Uridine -> ADP + H+ + UMP | cytosol | 2.7.1.213, 2.7.1.48 | L236_RS0113545 or udk [WP_010335100.1] | -
URIK10: cytidine kinase (dCTP:Cytidine) | Cytidine + dCTP -> CMP + dCDP + H+ | cytosol | 2.7.1.48 | L236_RS0113545 | -
URIK11: cytidine kinase (dUTP:Cytidine) | Cytidine + dUTP -> CMP + dUDP + H+ | cytosol | 2.7.1.48 | L236_RS0113545 | -
URIK12: cytidine kinase (dATP:Cytidine) | Cytidine + dATP -> CMP + dADP + H+ | cytosol | 2.7.1.48 | L236_RS0113545 | -
URIK13: cytidine kinase (dGTP:Cytidine) | Cytidine + dGTP -> CMP + dGDP + H+ | cytosol | 2.7.1.48 | L236_RS0113545 | -
URIK14: cytidine kinase (dTTP:Cytidine) | Cytidine + dTTP -> CMP + dTDP + H+ | cytosol | 2.7.1.48 | L236_RS0113545 | -
URIK2: uridine kinase (GTP:Uridine) | GTP + Uridine -> GDP + H+ + UMP | cytosol | 2.7.1.48 | L236_RS0113545 or udk [WP_010335100.1] | -
URIK3: uridine kinase (ITP:Uridine) | ITP(3-) + Uridine -> H+ + IDP(3-) + UMP | cytosol | 2.7.1.48 | L236_RS0113545 or udk [WP_010335100.1] | -
URIK4: uridine kinase (UTP:Uridine) | Uridine + UTP -> H+ + UDP + UMP | cytosol | 2.7.1.48 | L236_RS0113545 | -
URIK5: uridine kinase (dCTP:Uridine) | dCTP + Uridine -> dCDP + H+ + UMP | cytosol | 2.7.1.48 | L236_RS0113545 | -
URIK6: uridine kinase (dUTP:Uridine) | dUTP + Uridine -> dUDP + H+ + UMP | cytosol | 2.7.1.48 | L236_RS0113545 | -
URIK7: uridine kinase (dATP:Uridine) | dATP + Uridine -> dADP + H+ + UMP | cytosol | 2.7.1.48 | L236_RS0113545 | -
URIK8: uridine kinase (dGTP:Uridine) | dGTP + Uridine -> dGDP + H+ + UMP | cytosol | 2.7.1.48 | L236_RS0113545 | -
URIK9: uridine kinase (dTTP:Uridine) | dTTP + Uridine -> dTDP + H+ + UMP | cytosol | 2.7.1.48 | L236_RS0113545 | -
YUMPS: yUMP synthetase | alpha-D-Ribose 5-phosphate + uracil <-> H2O + Pseudouridine 5-phosphate | cytosol | 4.2.1.70 | (unknown gene and L236_RS0108400) or (L236_RS0107785 and unknown genes and (WP_024121903.1 or L236_RS0111135) and L236_RS0115010) | -

Genes: WP_024121340.1, L236_RS0107800, L236_RS0107815, L236_RS0105260, L236_RS0107810, L236_RS0105255, L236_RS0118830, L236_RS0114705, WP_024122485.1, L236_RS0107830, WP_024121343.1, L236_RS0107825, L236_RS0120070, WP_024123410.1, L236_RS0107835, WP_024121345.1, WP_024121346.1, L236_RS0107840, L236_RS0102560, WP_024120445.1, L236_RS0113545, udk, L236_RS0108400, L236_RS0107785, WP_024121903.1, L236_RS0111135, L236_RS0115010